A KEGG organism pathway
Organism: Pseudomonas frederiksbergensis (Prokaryotes > Bacteria > other Gammaproteobacteria > Pseudomonas)
Derived from the reference map by orthology, which does not show that the pathway is active here.

Reaction sequence 1:
1. L-Leucine <=> 4-Methyl-2-oxopentanoate. L-Leucine + 2-Oxoglutarate <=> 4-Methyl-2-oxopentanoate + L-Glutamate (R01090, EC 2.6.1.42). Catalysed by branched-chain amino acid aminotransferase: PFAS1_27865.
2. 4-Methyl-2-oxopentanoate + Enzyme N6-(lipoyl)lysine => [Dihydrolipoyllysine-residue (2-methylpropanoyl)transferase] S-(3-methylbutanoyl)dihydrolipoyllysine. 4-Methyl-2-oxopentanoate + Thiamin diphosphate <=> 3-Methyl-1-hydroxybutyl-ThPP + CO2 (R07601, EC 1.2.4.4). Catalysed by 2-oxoisovalerate dehydrogenase E1 component subunit alpha: PFAS1_06535, PFAS1_27840; 2-oxoisovalerate dehydrogenase E1 component subunit beta: PFAS1_06530, PFAS1_27845. Then: 3-Methyl-1-hydroxybutyl-ThPP + Enzyme N6-(lipoyl)lysine <=> [Dihydrolipoyllysine-residue (2-methylpropanoyl)transferase] S-(3-methylbutanoyl)dihydrolipoyllysine + Thiamin diphosphate (R07602, EC 1.2.4.4). Catalysed by 2-oxoisovalerate dehydrogenase E1 component subunit alpha: PFAS1_06535, PFAS1_27840; 2-oxoisovalerate dehydrogenase E1 component subunit beta: PFAS1_06530, PFAS1_27845.
3. [Dihydrolipoyllysine-residue (2-methylpropanoyl)transferase] S-(3-methylbutanoyl)dihydrolipoyllysine => 3-Methylbutanoyl-CoA + Enzyme N6-(dihydrolipoyl)lysine. 3-Methylbutanoyl-CoA + Enzyme N6-(dihydrolipoyl)lysine <=> CoA + [Dihydrolipoyllysine-residue (2-methylpropanoyl)transferase] S-(3-methylbutanoyl)dihydrolipoyllysine (R04097, EC 2.3.1.168). Catalysed by 2-oxoisovalerate dehydrogenase E2 component (dihydrolipoyl transacylase): PFAS1_06525, PFAS1_27850.
4. Enzyme N6-(dihydrolipoyl)lysine => Enzyme N6-(lipoyl)lysine. Enzyme N6-(dihydrolipoyl)lysine + NAD+ <=> Enzyme N6-(lipoyl)lysine + NADH + H+ (R07618, EC 1.8.1.4). Catalysed by dihydrolipoyl dehydrogenase: PFAS1_11275, PFAS1_19590, PFAS1_27855.
5. From the product of step 3: 3-Methylbutanoyl-CoA => 3-Methylcrotonyl-CoA. 3-Methylbutanoyl-CoA + FAD <=> 3-Methylcrotonyl-CoA + FADH2 (R04095, EC 1.3.8.4, 1.3.8.7). Catalysed by acyl-CoA dehydrogenase: PFAS1_01880, PFAS1_20775; isovaleryl-CoA dehydrogenase: PFAS1_01905.
6. 3-Methylcrotonyl-CoA => 3-Methylglutaconyl-CoA. ATP + 3-Methylcrotonyl-CoA + HCO3- <=> ADP + Orthophosphate + 3-Methylglutaconyl-CoA (R04138, EC 6.4.1.4). Catalysed by 3-methylcrotonyl-CoA carboxylase alpha subunit: PFAS1_01920; 3-methylcrotonyl-CoA carboxylase beta subunit: PFAS1_01910.
7. 3-Methylglutaconyl-CoA <=> (S)-3-Hydroxy-3-methylglutaryl-CoA. (S)-3-Hydroxy-3-methylglutaryl-CoA <=> 3-Methylglutaconyl-CoA + H2O (R02085, EC 4.2.1.18). Catalysed by methylglutaconyl-CoA hydratase: PFAS1_01915.
8. (S)-3-Hydroxy-3-methylglutaryl-CoA => Acetoacetate. (S)-3-Hydroxy-3-methylglutaryl-CoA <=> Acetyl-CoA + Acetoacetate (R01360, EC 4.1.3.4). Catalysed by hydroxymethylglutaryl-CoA lyase: PFAS1_01895, PFAS1_18215.

Further reactions:
- (S)-Methylmalonyl-CoA <=> (R)-Methylmalonyl-CoA. (R)-Methylmalonyl-CoA <=> (S)-Methylmalonyl-CoA (R02765, EC 5.1.99.1). Catalysed by methylmalonyl-CoA/ethylmalonyl-CoA epimerase: PFAS1_24940.
- L-Leucine <=> 4-Methyl-2-oxopentanoate. L-Leucine + H2O + NAD+ <=> 4-Methyl-2-oxopentanoate + Ammonia + NADH + H+ (R01088, EC 1.4.1.9). Catalysed by leucine dehydrogenase: PFAS1_06540.
- 3-Methyl-2-oxobutanoic acid + Thiamin diphosphate => 2-Methyl-1-hydroxypropyl-ThPP. 3-Methyl-2-oxobutanoic acid + Thiamin diphosphate <=> 2-Methyl-1-hydroxypropyl-ThPP + CO2 (R07599, EC 1.2.4.4). Catalysed by 2-oxoisovalerate dehydrogenase E1 component subunit alpha: PFAS1_06535, PFAS1_27840; 2-oxoisovalerate dehydrogenase E1 component subunit beta: PFAS1_06530, PFAS1_27845.
- 2-Methyl-1-hydroxypropyl-ThPP + Enzyme N6-(lipoyl)lysine <=> [Dihydrolipoyllysine-residue (2-methylpropanoyl)transferase] S-(2-methylpropanoyl)dihydrolipoyllysine + Thiamin diphosphate (R07600, EC 1.2.4.4). Catalysed by 2-oxoisovalerate dehydrogenase E1 component subunit alpha: PFAS1_06535, PFAS1_27840; 2-oxoisovalerate dehydrogenase E1 component subunit beta: PFAS1_06530, PFAS1_27845.
- (S)-3-Methyl-2-oxopentanoic acid + Thiamin diphosphate => 2-Methyl-1-hydroxybutyl-ThPP. (S)-3-Methyl-2-oxopentanoic acid + Thiamin diphosphate <=> 2-Methyl-1-hydroxybutyl-ThPP + CO2 (R07603, EC 1.2.4.4). Catalysed by 2-oxoisovalerate dehydrogenase E1 component subunit alpha: PFAS1_06535, PFAS1_27840; 2-oxoisovalerate dehydrogenase E1 component subunit beta: PFAS1_06530, PFAS1_27845.
- Enzyme N6-(lipoyl)lysine + 2-Methyl-1-hydroxybutyl-ThPP => [Dihydrolipoyllysine-residue (2-methylpropanoyl)transferase] S-(2-methylbutanoyl)dihydrolipoyllysine + Thiamin diphosphate. 2-Methyl-1-hydroxybutyl-ThPP + Enzyme N6-(lipoyl)lysine <=> [Dihydrolipoyllysine-residue (2-methylpropanoyl)transferase] S-(2-methylbutanoyl)dihydrolipoyllysine + Thiamin diphosphate (R07604, EC 1.2.4.4). Catalysed by 2-oxoisovalerate dehydrogenase E1 component subunit alpha: PFAS1_06535, PFAS1_27840; 2-oxoisovalerate dehydrogenase E1 component subunit beta: PFAS1_06530, PFAS1_27845.
- [Dihydrolipoyllysine-residue (2-methylpropanoyl)transferase] S-(2-methylbutanoyl)dihydrolipoyllysine => (S)-2-Methylbutanoyl-CoA + Enzyme N6-(dihydrolipoyl)lysine. (S)-2-Methylbutanoyl-CoA + Enzyme N6-(dihydrolipoyl)lysine <=> CoA + [Dihydrolipoyllysine-residue (2-methylpropanoyl)transferase] S-(2-methylbutanoyl)dihydrolipoyllysine (R03174, EC 2.3.1.168). Catalysed by 2-oxoisovalerate dehydrogenase E2 component (dihydrolipoyl transacylase): PFAS1_06525, PFAS1_27850.
- (S)-2-Methylbutanoyl-CoA => 2-Methylbut-2-enoyl-CoA. (S)-2-Methylbutanoyl-CoA + Acceptor <=> 2-Methylbut-2-enoyl-CoA + Reduced acceptor (R03172, EC 1.3.8.1, 1.3.8.7). Catalysed by butyryl-CoA dehydrogenase: PFAS1_25800; acyl-CoA dehydrogenase: PFAS1_01880, PFAS1_20775.
- 2-Methylbut-2-enoyl-CoA => (2S,3S)-3-Hydroxy-2-methylbutanoyl-CoA. (2S,3S)-3-Hydroxy-2-methylbutanoyl-CoA <=> 2-Methylbut-2-enoyl-CoA + H2O (R04204, EC 4.2.1.17). Catalysed by enoyl-CoA hydratase: PFAS1_25805; 3-hydroxyacyl-CoA dehydrogenase / enoyl-CoA hydratase / 3-hydroxybutyryl-CoA epimerase: PFAS1_20255; 3-hydroxyacyl-CoA dehydrogenase / enoyl-CoA hydratase / 3-hydroxybutyryl-CoA epimerase / enoyl-CoA isomerase: PFAS1_20940.
- (2S,3S)-3-Hydroxy-2-methylbutanoyl-CoA <=> 2-Methylacetoacetyl-CoA. (2S,3S)-3-Hydroxy-2-methylbutanoyl-CoA + NAD+ <=> 2-Methylacetoacetyl-CoA + NADH + H+ (R04203, EC 1.1.1.35). Catalysed by 3-hydroxyacyl-CoA dehydrogenase / enoyl-CoA hydratase / 3-hydroxybutyryl-CoA epimerase: PFAS1_20255; 3-hydroxyacyl-CoA dehydrogenase / enoyl-CoA hydratase / 3-hydroxybutyryl-CoA epimerase / enoyl-CoA isomerase: PFAS1_20940.
- 2-Methylacetoacetyl-CoA => Propanoyl-CoA + Acetyl-CoA. Propanoyl-CoA + Acetyl-CoA <=> CoA + 2-Methylacetoacetyl-CoA (R00927, EC 2.3.1.16). Catalysed by acetyl-CoA acyltransferase: PFAS1_03295, fadA (PFAS1_20945).
- Acetyl-CoA <=> Acetoacetyl-CoA. 2 Acetyl-CoA <=> CoA + Acetoacetyl-CoA (R00238, EC 2.3.1.16, 2.3.1.9). Catalysed by acetyl-CoA C-acetyltransferase: PFAS1_00065, PFAS1_07855, PFAS1_20250, PFAS1_22485, PFAS1_25795, PFAS1_26250; acetyl-CoA acyltransferase: PFAS1_03295, fadA.
- [Dihydrolipoyllysine-residue (2-methylpropanoyl)transferase] S-(2-methylpropanoyl)dihydrolipoyllysine => 2-Methylpropanoyl-CoA + Enzyme N6-(dihydrolipoyl)lysine. 2-Methylpropanoyl-CoA + Enzyme N6-(dihydrolipoyl)lysine <=> CoA + [Dihydrolipoyllysine-residue (2-methylpropanoyl)transferase] S-(2-methylpropanoyl)dihydrolipoyllysine (R02662, EC 2.3.1.168). Catalysed by 2-oxoisovalerate dehydrogenase E2 component (dihydrolipoyl transacylase): PFAS1_06525, PFAS1_27850.
- 2-Methylpropanoyl-CoA => 2-Methylprop-2-enoyl-CoA. 2-Methylpropanoyl-CoA + Acceptor <=> 2-Methylprop-2-enoyl-CoA + Reduced acceptor (R02661, EC 1.3.8.1, 1.3.8.7). Catalysed by butyryl-CoA dehydrogenase: PFAS1_25800; acyl-CoA dehydrogenase: PFAS1_01880, PFAS1_20775.
- 2-Methylprop-2-enoyl-CoA => (S)-3-Hydroxyisobutyryl-CoA. 2-Methylprop-2-enoyl-CoA + H2O <=> (S)-3-Hydroxyisobutyryl-CoA (R04224, EC 4.2.1.17). Catalysed by enoyl-CoA hydratase: PFAS1_25805; 3-hydroxyacyl-CoA dehydrogenase / enoyl-CoA hydratase / 3-hydroxybutyryl-CoA epimerase: PFAS1_20255; 3-hydroxyacyl-CoA dehydrogenase / enoyl-CoA hydratase / 3-hydroxybutyryl-CoA epimerase / enoyl-CoA isomerase: PFAS1_20940.
- (S)-3-Hydroxyisobutyrate <=> (S)-Methylmalonate semialdehyde. (S)-3-Hydroxyisobutyrate + NAD+ <=> (S)-Methylmalonate semialdehyde + NADH + H+ (R05066, EC 1.1.1.31). Catalysed by 3-hydroxyisobutyrate dehydrogenase: PFAS1_07620, PFAS1_24155.
- 3-Methylcrotonyl-CoA <=> 3-Hydroxyisovaleryl-CoA. 3-Hydroxyisovaleryl-CoA <=> 3-Methylcrotonyl-CoA + H2O (R04137, EC 4.2.1.17). Catalysed by enoyl-CoA hydratase: PFAS1_25805; 3-hydroxyacyl-CoA dehydrogenase / enoyl-CoA hydratase / 3-hydroxybutyryl-CoA epimerase: PFAS1_20255; 3-hydroxyacyl-CoA dehydrogenase / enoyl-CoA hydratase / 3-hydroxybutyryl-CoA epimerase / enoyl-CoA isomerase: PFAS1_20940.
- Acetoacetate <=> Acetoacetyl-CoA. Succinyl-CoA + Acetoacetate <=> Succinate + Acetoacetyl-CoA (R00410, EC 2.8.3.5). Catalysed by 3-oxoacid CoA-transferase subunit A: PFAS1_22495; 3-oxoacid CoA-transferase subunit B: PFAS1_22490.
- Acetoacetate => Acetoacetyl-CoA. ATP + Acetoacetate + CoA <=> AMP + Diphosphate + Acetoacetyl-CoA (R01357, EC 6.2.1.16). Catalysed by acetoacetyl-CoA synthetase: PFAS1_23885.
- L-Valine <=> 3-Methyl-2-oxobutanoic acid. L-Valine + 2-Oxoglutarate <=> 3-Methyl-2-oxobutanoic acid + L-Glutamate (R01214, EC 2.6.1.42). Catalysed by branched-chain amino acid aminotransferase: PFAS1_27865.
- L-Valine <=> 3-Methyl-2-oxobutanoic acid. L-Valine + H2O + NAD+ <=> 3-Methyl-2-oxobutanoic acid + Ammonia + NADH + H+ (R01434, EC 1.4.1.9). Catalysed by leucine dehydrogenase: PFAS1_06540.
- 2-Methyl-3-oxopropanoate => Propanoyl-CoA. 2-Methyl-3-oxopropanoate + CoA + NAD+ <=> Propanoyl-CoA + CO2 + NADH + H+ (R00922, EC 1.2.1.27). Catalysed by malonate-semialdehyde dehydrogenase (acetylating) / methylmalonate-semialdehyde dehydrogenase: PFAS1_07625, PFAS1_07695, PFAS1_22565, PFAS1_24160.
- L-Isoleucine <=> (S)-3-Methyl-2-oxopentanoic acid. L-Isoleucine + 2-Oxoglutarate <=> (S)-3-Methyl-2-oxopentanoic acid + L-Glutamate (R02199, EC 2.6.1.42). Catalysed by branched-chain amino acid aminotransferase: PFAS1_27865.
- L-3-Aminoisobutanoate <=> (S)-Methylmalonate semialdehyde. L-Alanine + (S)-Methylmalonate semialdehyde <=> Pyruvate + L-3-Aminoisobutanoate (R04187, EC 2.6.1.18). Catalysed by beta-alanine--pyruvate transaminase: PFAS1_07700.

Name of this pathway: Valine, leucine and isoleucine degradation - Pseudomonas frederiksbergensis
KEGG pathway pfk00280
Class: Metabolism > Amino acid metabolism

Modules complete in this genome:
- Leucine degradation, leucine => acetoacetate + acetyl-CoA (M00036)
